Organism: Bacillus tequilensis. Proteins placed by automatic annotation (unreviewed entries).

Sub-pathway: iminoaspartate from L-aspartate (oxidase route)
Step 1 of 1: L-aspartate oxidase (EC 1.4.3.16). Genes: nadB (G4P54_14195, A0A6H0WNH7)
  L-aspartate + O2 = iminosuccinate + H2O2 [RHEA:25876]

Sub-pathway: nicotinate D-ribonucleotide from nicotinate
Step 1 of 1: nicotinate phosphoribosyltransferase (EC 6.3.4.21). Genes: G4P54_16190 (A0A6H0WL14)
  5-phospho-alpha-D-ribose 1-diphosphate + nicotinate + ATP + H2O = nicotinate beta-D-ribonucleotide + ADP + phosphate + diphosphate [RHEA:36163]

Sub-pathway: quinolinate from iminoaspartate
Step 1 of 1: quinolinate synthase (EC 2.5.1.72). Genes: nadA (G4P54_14185, A0A6H0WK07)
  iminosuccinate + dihydroxyacetone phosphate = quinolinate + phosphate + 2 H2O + H(+) [RHEA:25888]

Sub-pathway: nicotinate D-ribonucleotide from quinolinate
Step 1 of 1: nicotinate-nucleotide diphosphorylase (carboxylating) (EC 2.4.2.19). Genes: nadC (G4P54_14190, A0A6H0WJX5)
  nicotinate beta-D-ribonucleotide + CO2 + diphosphate = quinolinate + 5-phospho-alpha-D-ribose 1-diphosphate + 2 H(+) [RHEA:12733]

Sub-pathway: deamido-NAD(+) from nicotinate D-ribonucleotide
Step 1 of 1: nicotinate-nucleotide adenylyltransferase (EC 2.7.7.18). Genes: nadD (G4P54_13410, A0A6H0WKJ9)
  nicotinate beta-D-ribonucleotide + ATP + H(+) = deamido-NAD(+) + diphosphate [RHEA:22860]

Sub-pathway: NAD(+) from deamido-NAD(+) (ammonia route)
Step 1 of 1: NAD(+) synthase (EC 6.3.1.5). Genes: nadE (G4P54_01775, A0A6H0WEQ3)
  deamido-NAD(+) + NH4(+) + ATP = AMP + diphosphate + NAD(+) + H(+) [RHEA:21188]

Pathway: NAD(+) biosynthesis (cofactor biosynthesis) in Bacillus tequilensis.
